Dimethylallyl diphosphate biosynthesis in Naumannella halotolerans

Class: Isoprenoid biosynthesis. Proteins placed by automatic annotation (unreviewed entries).

Sub-pathway: dimethylallyl diphosphate from (2E)-4-hydroxy-3-methylbutenyl diphosphate
Step 1 of 1: 4-hydroxy-3-methylbut-2-enyl diphosphate reductase (EC 1.17.7.4). Genes: ispH (CLV29_0206, A0A4R7J614)
  isopentenyl diphosphate + 2 oxidized [2Fe-2S]-[ferredoxin] + H2O = (2E)-4-hydroxy-3-methylbut-2-enyl diphosphate + 2 reduced [2Fe-2S]-[ferredoxin] + 2 H(+) [RHEA:24488]
  dimethylallyl diphosphate + 2 oxidized [2Fe-2S]-[ferredoxin] + H2O = (2E)-4-hydroxy-3-methylbut-2-enyl diphosphate + 2 reduced [2Fe-2S]-[ferredoxin] + 2 H(+) [RHEA:24825]

Sub-pathway: dimethylallyl diphosphate from isopentenyl diphosphate
Step 1 of 1: isopentenyl-diphosphate Delta-isomerase (EC 5.3.3.2). Genes: idi (CLV29_2080, A0A4R7JAP4)
  isopentenyl diphosphate = dimethylallyl diphosphate [RHEA:23284]
